Target: Rec114
Organism: Mus musculus (translated from human by orthology)
Evidence: text mining, prediction, high-throughput screens or automatic expansion of pathway diagrams; not curated as such by hand
Identifier: Q9CWH4
Protein name: Meiotic recombination protein REC114

Text-mined or predicted regulation:
- Transcription factors without a cited paper, each regulates transcription of Rec114: Cebpa, Ctcf, E2f1, Foxa1, Stat1, Tal1, Tfap2c [PAZAR, DoRothEA confidence D]; Hes1 [ReMap, DoRothEA confidence D]